Organism: Cucumis sativus L.
Source: MapMan bin assignment (PLAZA 5.0)

SYP1-group component (9):
CsaV3_1G011820, CsaV3_2G035100, CsaV3_2G035110, CsaV3_3G038070, CsaV3_3G043100, CsaV3_4G013350, CsaV3_6G041140, CsaV3_6G041150, CsaV3_6G046340

SYP2-group component (1):
CsaV3_3G001490

SYP3-group component (2):
CsaV3_5G008990, CsaV3_2G031590

SYP4-group component (2):
CsaV3_2G006850, CsaV3_7G029670

SYP8-group component (1):
CsaV3_6G001590

MapMan bin: Vesicle trafficking > post-Golgi trafficking > target membrane fusion > membrane fusion complexes > Qa-type SNARE components
Identifier: 22.3.5.1.1
Parent bin: Vesicle trafficking > post-Golgi trafficking > target membrane fusion > membrane fusion complexes
Child terms with annotated genes: Vesicle trafficking > post-Golgi trafficking > target membrane fusion > membrane fusion complexes > Qa-type SNARE components > SYP1-group component (9); Vesicle trafficking > post-Golgi trafficking > target membrane fusion > membrane fusion complexes > Qa-type SNARE components > SYP2-group component (1); Vesicle trafficking > post-Golgi trafficking > target membrane fusion > membrane fusion complexes > Qa-type SNARE components > SYP3-group component (2); Vesicle trafficking > post-Golgi trafficking > target membrane fusion > membrane fusion complexes > Qa-type SNARE components > SYP4-group component (2); Vesicle trafficking > post-Golgi trafficking > target membrane fusion > membrane fusion complexes > Qa-type SNARE components > SYP8-group component (1)
